One subsystem of AGORA2 Fusobacterium nucleatum subsp polymorphum ATCC 10953, a genome-scale metabolic model of Fusobacterium nucleatum subsp polymorphum ATCC 10953, version 2.01: 24 reactions and 30 genes.

1. Adenosylhomocysteinase, EC 3.3.1.1
   S-Adenosyl-L-homocysteine + H2O <-> Adenosine + L-homocysteine  (cytosol)
   Genes: FNP_RS06315 or AT688_RS05480 [WP_005896608.1]

2. O-Acetyl-L-homoserine acetate-lyase, EC 2.5.1.49
   O-Acetyl-L-homoserine + Reduced thioredoxin + thiosulfate(2-) <-> Acetate + H+ + L-homocysteine + Sulfite + Oxidized thioredoxin  (cytosol)
   Genes: FNP_RS08295

3. cysteine synthase (Thiosulfate), EC 2.5.1.47
   O-Acetyl-L-serine + Reduced thioredoxin + thiosulfate(2-) <-> Acetate + L-cysteine + H+ + Sulfite + Oxidized thioredoxin  (cytosol)
   Genes: FNP_RS06965 or cysK [WP_005896339.1] or FNP_RS02310 or AT688_RS05620 [WP_005896662.1]

4. Cysteine Desulfhydrase, EC 4.4.1.1
   L-cysteine + H2O -> Hydrogen sulfide + Ammonium + Pyruvate  (cytosol)
   Genes: AT688_RS03555 [WP_005895825.1] or FNP_RS00655

5. O-acetylhomoserine (thiol)-lyase, EC 2.5.1.49
   O-Acetyl-L-homoserine + Hydrogen sulfide -> Acetate + H+ + L-homocysteine  (cytosol)
   Genes: 393480.8.2265.peg

6. Cystathionine Beta-Synthase, EC 4.2.1.22
   L-homocysteine + L-serine -> L-cystathionine + H2O  (cytosol)
   Genes: 393480.8.1188_5.peg or 393480.8.212_5.peg or 393480.8.382_5.peg

7. cystathionine b-lyase, EC 4.4.1.8
   L-cystathionine + H2O -> L-homocysteine + Ammonium + Pyruvate  (cytosol)
   Genes: 393480.8.2290_18.peg

8. Methionine Synthase, EC 2.1.1.13
   5-Methyltetrahydrofolate + L-homocysteine -> H+ + L-methionine + 5,6,7,8-Tetrahydrofolate  (cytosol)
   Genes: 393480.8.2159.peg

9. Methionine Adenosyltransferase, EC 2.5.1.6
   ATP + H2O + L-methionine -> S-Adenosyl-L-methionine + phosphate + Diphosphate  (cytosol)
   Genes: FNP_RS00600

10. S-adenosyl-L-methionine:S-adenosyl-L-methionine 3-amino-3-carboxypropyltransferase
   3 S-Adenosyl-L-methionine <-> 3 5-Methylthioadenosine + 4 H+ + Nicotianamine  (cytosol)
   Genes: FNP_RS02310 or cysK [WP_005896339.1] or FNP_RS06965 or AT688_RS05620 [WP_005896662.1]

11. L-methionine-S-oxide reductase, reversible, EC 1.8.4.13, 1.8.4.14
   L-Methionine Sulfoxide + Reduced thioredoxin <-> H2O + L-methionine + Oxidized thioredoxin  (cytosol)
   Genes: FNP_RS02665 or FNP_RS08635

12. 3-sulfolactate bisulfite-lyase
   3-Sulfolactate <-> H+ + Pyruvate + Sulfite  (cytosol)
   Genes: FNP_RS07720 or AT688_RS03765 [WP_005895908.1] or AT688_RS04020 [WP_005896032.1]

13. 3-Mercaptopyruvate:Cyanide Sulfurtransferase, EC 2.8.1.2
   3-mercaptopyruvate + Sulfite -> Pyruvate + thiosulfate(2-)  (cytosol)
   Genes: FNP_RS05775

14. O-succinylhomoserine lyase reversible, EC 4.2.99.9
   L-cysteine + O-Succinyl-L-homoserine <-> L-cystathionine + H+ + Succinate  (cytosol)
   Genes: FNP_RS08180

15. cysteine synthase, EC 2.5.1.47
   O-Acetyl-L-serine + Hydrogen sulfide -> Acetate + L-cysteine + H+  (cytosol)
   Genes: 393480.8.1188_5.peg or 393480.8.212_5.peg or 393480.8.382_5.peg

16. O-succinylhomoserine lyase (H2S), irreversible, EC 4.2.99.9
   Hydrogen sulfide + O-Succinyl-L-homoserine -> H+ + L-homocysteine + Succinate  (cytosol)
   Genes: FNP_RS08295

17. S-adenosylhomocysteine nucleosidase reversible, EC 3.2.2.9
   S-Adenosyl-L-homocysteine + H2O <-> Adenine + S-Ribosyl-L-homocysteine  (cytosol)
   Genes: FNP_RS05905 and FNP_RS05905

18. S-ribosylhomocysteine cleavage enzyme, EC 4.4.1.21
   S-Ribosyl-L-homocysteine -> 4,5-dihydroxy-2,3-pentanedione + L-homocysteine  (cytosol)
   Genes: FNP_RS02325

19. homoserine O-succinyltransferase, EC 2.3.1.46
   L-homoserine + Succinyl-CoA -> CoA + O-Succinyl-L-homoserine  (cytosol)
   Genes: 393480.8.1186.peg

20. O-succinylhomoserine lyase (elimination)
   H2O + O-Succinyl-L-homoserine -> 2-Oxobutanoate + H+ + Ammonium + Succinate  (cytosol)
   Genes: FNP_RS08180

21. 3-Mercaptolactate:NAD+ Oxidoreductase, EC 1.1.1.27
   3-Mercaptolactate + NAD+ <-> H+ + 3-mercaptopyruvate + NADH  (cytosol)
   Genes: FNP_RS06725 or AT688_RS05050 [WP_005896434.1]

22. 3-Mercaptopyruvate Sulfurtransferase, EC 2.8.1.2
   hydrogen cyanide + 3-mercaptopyruvate -> H+ + Pyruvate + thiocyanate  (cytosol)
   Genes: FNP_RS05775

23. Serine acetyltransferase (EC 2.3.1.30)
   Acetyl-CoA + L-serine -> O-Acetyl-L-serine + CoA  (cytosol)
   Genes: 393480.8.1187_1.peg

24. L-Serine Ammonia-Lyase Ec:4.3.1.17
   L-serine -> Ammonium + Pyruvate  (cytosol)
   Genes: FNP_RS06415 and FNP_RS06415

Subsystem: Methionine and cysteine metabolism